Pyruvate metabolism in Rothia nasimurium PT 32
Subsystem of EMBL GEMs Rothia nasimurium PT 32, a genome-scale metabolic model of Rothia nasimurium PT 32. It holds 11 reactions and 9 genes.
The model file names no subsystems; reactions are grouped by the subsystem or pathway that their identifiers have in BiGG, VMH, KEGG or MetaCyc, so a group may be only a fragment of its pathway.

1. Acetate kinase (ACKr), EC 2.7.2.15
   Acetate + ATP <-> Acetyl phosphate + ADP  (cytosol)
   Genes: WP_083090643.1

2. Phosphotransacetylase (PTAr), EC 2.3.1.8
   Acetyl-CoA + Phosphate <-> Acetyl phosphate + Coenzyme A  (cytosol)
   Genes: WP_083090642.1

3. Acetyl-CoA synthetase (ACS), EC 6.2.1.1
   Acetate + ATP + Coenzyme A -> Acetyl-CoA + AMP + Diphosphate  (cytosol)
   Genes: WP_083091987.1

4. Aldose reductase (acetol) (ALR3)
   Acetol + H+ + Nicotinamide adenine dinucleotide phosphate - reduced -> (S)-Propane-1,2-diol + Nicotinamide adenine dinucleotide phosphate  (cytosol)

5. (S)-Malate:(acceptor) oxidoreductase (DMALRED), EC 1.1.5.4
   Flavin adenine dinucleotide oxidized + L-Malate -> Flavin adenine dinucleotide reduced + Oxaloacetate  (cytosol)
   Genes: WP_083091310.1

6. D-lactate dehydrogenase (LDH_D), EC 1.1.1.28
   D-Lactate + Nicotinamide adenine dinucleotide <-> H+ + Nicotinamide adenine dinucleotide - reduced + Pyruvate  (cytosol)
   Genes: WP_083092911.1

7. Pyruvate formate lyase (PFL), EC 2.3.1.54
   Coenzyme A + Pyruvate -> Acetyl-CoA + Formate  (cytosol)
   Genes: WP_083093498.1 or (WP_083093494.1 and WP_083093498.1)

8. Pyruvate Oxidase (2) (POX2)
   H+ + H2O + 1.5 O2 + Phosphate + Pyruvate -> Acetyl phosphate + CO2 + 2 Hydrogen peroxide  (cytosol)

9. Pyruvate decarboxylase (PYRDC), EC 4.1.1.1
   H+ + Pyruvate -> Acetaldehyde + CO2  (cytosol)
   Genes: WP_083092664.1

10. Alcohol dehydrogenase  reverse rxn  acetaldehyde   ethanol (ALCD2ir), EC 1.1.1.71
   Acetaldehyde + H+ + Nicotinamide adenine dinucleotide - reduced -> Ethanol + Nicotinamide adenine dinucleotide  (cytosol)
   Genes: WP_083093099.1

11. Alcohol dehydrogenase (ethanol) (ALCD2x), EC 1.1.1.71
   Ethanol + Nicotinamide adenine dinucleotide <-> Acetaldehyde + H+ + Nicotinamide adenine dinucleotide - reduced  (cytosol)
   Genes: WP_083093099.1

Genes: WP_083090643.1, WP_083091987.1, WP_083093099.1, WP_083091310.1, WP_083092911.1, WP_083093498.1, WP_083093494.1, WP_083090642.1, WP_083092664.1